Thiamine diphosphate biosynthesis in Oreochromis niloticus

Class: Cofactor biosynthesis. Proteins placed by automatic annotation (unreviewed entries).

Sub-pathway: thiamine diphosphate from thiamine
Step 1 of 1. Genes: tpk1 (I3KAR1)
  thiamine + UTP = thiamine diphosphate + UMP + H(+) [RHEA:79423]
